A KEGG organism pathway
Organism: Microbulbifer sp. THAF38 (Prokaryotes > Bacteria > other Gammaproteobacteria > Microbulbifer)
Projected from a reference pathway through KEGG orthologs, so not all of it need apply to this organism.

## Genes
* FIU95_19215: putative 5-formyltetrahydrofolate cyclo-ligase [K01934; EC 6.3.3.2]
* dhfrIII (FIU95_19095): Dihydrofolate reductase type 3 [K00287; EC 1.5.1.3]
* glyA2 (FIU95_17805): Serine hydroxymethyltransferase 2 [K00600; EC 2.1.2.1]
* thyA (FIU95_19100): Thymidylate synthase [K00560; EC 2.1.1.45]
* metH (FIU95_11510): Methionine synthase [K00548; EC 2.1.1.13]

This pathway is Folate transport and metabolism - Microbulbifer sp. THAF38.
KEGG pathway mict04981
Class: Organismal Systems > Digestive system
